# Jmjd6
Organism: Mus musculus (translated from human by orthology)
Modification: phosphorylation
Evidence: text mining, prediction, high-throughput screens or automatic expansion of pathway diagrams; not curated as such by hand; the effect may be indirect
Protein name: Bifunctional arginine demethylase and lysyl-hydroxylase JMJD6

Proteins and sites reported downstream:
- Stat3: Tyr704 [REACH; PMID 31958364]; Tyr705 [REACH; PMID 31958364]